UDP-alpha-D-xylose biosynthesis in Leptospira ellinghausenii

Class: Nucleotide-sugar biosynthesis. Proteins placed by automatic annotation (unreviewed entries).

Other members. Genes: LPTSP2_29630 (A0A2P2DGH5)
